4-aminobenzoate biosynthesis

Organism: Quercus lobata
Source: ValleyoakCyc enzyme list, placed on PMN pathways by enzyme name (computationally predicted pathway/genome database)

Identifier: PWY-6543
Synonyms: pABA biosynthesis I; plastidial PABA biosynthesis; PABA biosynthesis in plastids; p-aminobenzoate biosynthesis I
Pathway class: 4-Aminobenzoate Biosynthesis
Linked pathways: 4-aminobenzoate -> tetrahydrofolate biosynthesis I
Evidence in the reference record: experimental

Summary (from the reference record of this pathway):
4-Aminobenzoate is an important metabolic intermediate, leading to the biosynthesis of various products such as folates, ubiquinone (in eukaryotes), and various bacterial antibiotics (e.g.. candicidin). 4-Aminobenzoate is produced from chorismate in two steps. In the first step EC 2.6.1.85, aminodeoxychorismate synthase, synthesizes 4-amino-4-deoxychorismate from chorismate and L-glutamine. The enzyme is composed from two subunit, PabA and PabB (in some organisms they are fused together into a bifunctional protein). PabA functions as a glutaminase, but only when in complex with PabB. PabB is an aminodeoxychorismate synthase that utilizes chorismate, and the nacent ammonia derived from glutamine hydrolysis by PabA, as substrates. In the absence of PabA, PabB can utilize added ammonia (at a reduced rate) to aminate chorismate and produce 4-amino-4-deoxychorismate [PMID 1637823, 2251281]. In the second step EC 4.1.3.38, aminodeoxychorismate lyase (PabC), forms the final product. The reaction involves the elimination of pyruvate from 4-amino-4-deoxychorismate with concomitant aromatization of the cyclohexadiene ring. The enzyme is classified as an α,β-lyase of the fold-type IV family, and requires pyridoxal 5'-phosphate for activity [PMID 11011151].

Reactions in order:
1. chorismate + L-glutamine => 4-amino-4-deoxychorismate + L-glutamate (EC 2.6.1.85; PABASYN-RXN)
   enzyme: 4-amino-4-deoxychorismate synthase, encoded by QL08P056120
2. 4-amino-4-deoxychorismate => H+ + 4-aminobenzoate + pyruvate (EC 4.1.3.38; ADCLY-RXN)
   enzyme: aminodeoxychorismate lyase, encoded by QL08P023820, QL08P056963, QL12P029581, QL03P041013

Genes (5): EMB1997, QL08P023820, QL08P056963, ADCL, QL03P041013
